Organism: Hymenobacter perfusus. Proteins placed by automatic annotation (unreviewed entries).

Sub-pathway: 5-aminolevulinate from L-glutamyl-tRNA(Glu)
Step 1 of 2: glutamyl-tRNA reductase (EC 1.2.1.70). Genes: hemA (EI293_05185, A0A3R9NGG7)
  (S)-4-amino-5-oxopentanoate + tRNA(Glu) + NADP(+) = L-glutamyl-tRNA(Glu) + NADPH + H(+) [RHEA:12344]
Step 2 of 2: glutamate-1-semialdehyde 2,1-aminomutase (EC 5.4.3.8). Genes: hemL (EI293_07730, A0A3R9MN65)
  (S)-4-amino-5-oxopentanoate = 5-aminolevulinate [RHEA:14265]

Sub-pathway: coproporphyrinogen-III from 5-aminolevulinate
Step 1 of 4: porphobilinogen synthase (EC 4.2.1.24). Genes: hemB (EI293_04615, A0A428KJ64)
  2 5-aminolevulinate = porphobilinogen + 2 H2O + H(+) [RHEA:24064]
Step 4 of 4: uroporphyrinogen decarboxylase (EC 4.1.1.37). Genes: hemE (EI293_15555, A0A428K791)
  uroporphyrinogen III + 4 H(+) = coproporphyrinogen III + 4 CO2 [RHEA:19865]

Pathway: protoporphyrin-IX biosynthesis (porphyrin-containing compound metabolism) in Hymenobacter perfusus.
